MapMan bin: Solute transport > carrier-mediated transport > TOC superfamily
Species: Quercus lobata
Database: MapMan bin assignment (PLAZA 5.0)
Identifier: 24.2.6
Parent bin: Solute transport > carrier-mediated transport
Child terms with annotated genes: Solute transport > carrier-mediated transport > TOC superfamily > sugar efflux transporter (SWEET) (22); Solute transport > carrier-mediated transport > TOC superfamily > transport protein (TSUP) (7); Solute transport > carrier-mediated transport > TOC superfamily > transport protein (NiCoT) (1)

Solute transport > carrier-mediated transport > TOC superfamily > sugar efflux transporter (SWEET) (22):
- QL09p028826
- QL09p028928
- LOC115965892 (bidirectional sugar transporter SWEET12-like)
- LOC115988372 (bidirectional sugar transporter SWEET2a-like)
- QL10p001755
- QL08p025262
- LOC115978652 (bidirectional sugar transporter SWEET17-like)
- QL06p010012
- LOC115969808 (bidirectional sugar transporter NEC1-like)
- LOC115980512 (bidirectional sugar transporter SWEET16-like)
- LOC115978851 (bidirectional sugar transporter SWEET17-like)
- QL03p050902
- QL03p017717
- QL03p050850
- LOC115979760 (bidirectional sugar transporter SWEET16-like)
- SWEET3 (Nodulin MtN3 family protein)
- LOC115976679 (bidirectional sugar transporter SWEET6b-like)
- LOC115965288 (bidirectional sugar transporter SWEET12-like)
- QL93p2007_0049
- LOC115959122 (bidirectional sugar transporter SWEET1-like)
- SWEET7 (Nodulin MtN3 family protein)
- QL03p019834

Solute transport > carrier-mediated transport > TOC superfamily > transport protein (TSUP) (7):
- LOC115991759 (sulfite exporter TauE/SafE family protein 3-like)
- LOC115991980 (sulfite exporter TauE/SafE family protein 3-like)
- LOC115992325 (sulfite exporter TauE/SafE family protein 2-like)
- LOC115995074 (sulfite exporter TauE/SafE family protein 3-like)
- QL07p041072
- QL12p026451
- QL93p0073_1211

Solute transport > carrier-mediated transport > TOC superfamily > transport protein (NiCoT) (1):
- LOC115968813 (uncharacterized LOC115968813)
